Alpha-ribazole biosynthesis in Phyllobacterium zundukense

Class: Nucleoside biosynthesis. Proteins placed by automatic annotation (unreviewed entries).

Sub-pathway: alpha-ribazole from 5,6-dimethylbenzimidazole
Step 1 of 2: nicotinate-nucleotide--dimethylbenzimidazole phosphoribosyltransferase (EC 2.4.2.21). Genes: cobT (B5P45_16405, A0A2N9VVI5)
  5,6-dimethylbenzimidazole + nicotinate beta-D-ribonucleotide = alpha-ribazole 5'-phosphate + nicotinate + H(+) [RHEA:11196]
